Arginine biosynthesis in Teredinibacter turnerae T7901

Genome GCF_000023025.1 (Gammaproteobacteria); 12 of 12 orthologous groups present.

- ArgA, N-acetylglutamate synthase (COG1246; EC 2.3.1.1): TERTU_RS01670 (WP_015817743.1, 441 aa), TERTU_RS02315 (WP_228378242.1, 127 aa), TERTU_RS02680 (WP_015817049.1, 177 aa), TERTU_RS17765 (WP_015819370.1, 155 aa), TERTU_RS20440 (WP_015819277.1, 164 aa)
- ArgJ, Glutamate N-acetyltransferase (ornithine transacetylase) (COG1364; EC 2.3.1.1;EC 2.3.1.35): TERTU_RS13460 (WP_015817188.1, 405 aa)
- ArgB, N-acetylglutamate kinase (COG0548; EC 2.7.2.8): TERTU_RS00830 (WP_015817125.1, 308 aa), TERTU_RS01670 (WP_015817743.1, 441 aa)
- ArgC, N-acetyl-gamma-glutamylphosphate reductase (COG0002; EC 1.2.1.38): TERTU_RS13580 (WP_012779335.1, 346 aa)
- ArgD, Acetylornithine aminotransferase (COG0160; EC 2.6.1.11): TERTU_RS08910 (WP_012779311.1, 437 aa), TERTU_RS14970 (WP_015817633.1, 431 aa), TERTU_RS17800 (WP_015818340.1, 415 aa)
- ArgD, Acetylornithine aminotransferase (COG4992; EC 2.6.1.11;EC 2.6.1.17): TERTU_RS03190 (WP_015817132.1, 386 aa)
- ArgE, Acetylornithine deacetylase (COG0624; EC 3.5.1.16): TERTU_RS01675 (WP_015820284.1, 388 aa), TERTU_RS04400 (WP_015817454.1, 375 aa), TERTU_RS09035 (WP_015820129.1, 418 aa), TERTU_RS10415 (WP_015819279.1, 393 aa)
- CarA, Carbamoylphosphate synthase small subunit (COG0505; EC 6.3.5.5): TERTU_RS14580 (WP_041590260.1, 407 aa)
- CarB, Carbamoylphosphate synthase large subunit (COG0458; EC 6.3.5.5): TERTU_RS14575 (WP_015820364.1, 1073 aa)
- ArgF, Ornithine carbamoyltransferase (COG0078; EC 2.1.3.3): TERTU_RS03185 (WP_015817606.1, 304 aa)
- ArgG, Argininosuccinate synthase (COG0137; EC 6.3.4.5): TERTU_RS13260 (WP_015817727.1, 411 aa)
- ArgH, Argininosuccinate lyase (COG0165; EC 4.3.2.1): TERTU_RS00855 (WP_015817126.1, 465 aa)
